Pathway: Thiamine metabolism - Campylobacter armoricus
KEGG pathway carm00730
Organism: Campylobacter armoricus (Prokaryotes > Bacteria > Campylobacterota > Campylobacter)
Derived from the reference map by orthology, which does not show that the pathway is active here.
Class: Metabolism > Metabolism of cofactors and vitamins

Thiamine salvage pathway, HMP/HET => TMP (module M00899, complete in this genome):
1) 5-(2-Hydroxyethyl)-4-methylthiazole => 4-Methyl-5-(2-phosphooxyethyl)thiazole. ATP + 5-(2-Hydroxyethyl)-4-methylthiazole <=> ADP + 4-Methyl-5-(2-phosphooxyethyl)thiazole (R04448, EC 2.7.1.50). Catalysed by hydroxyethylthiazole kinase: thiM (CARM_1144).
2) New starting compound: 4-Amino-5-hydroxymethyl-2-methylpyrimidine => 4-Amino-2-methyl-5-(phosphooxymethyl)pyrimidine. ATP + 4-Amino-5-hydroxymethyl-2-methylpyrimidine <=> ADP + 4-Amino-2-methyl-5-(phosphooxymethyl)pyrimidine (R03471, EC 2.7.1.49). Catalysed by hydroxymethylpyrimidine/phosphomethylpyrimidine kinase: thiD (CARM_1145).
3) 4-Amino-2-methyl-5-(phosphooxymethyl)pyrimidine => 4-Amino-5-hydroxymethyl-2-methylpyrimidine diphosphate. ATP + 4-Amino-2-methyl-5-(phosphooxymethyl)pyrimidine <=> ADP + 4-Amino-5-hydroxymethyl-2-methylpyrimidine diphosphate (R04509, EC 2.7.4.7). Catalysed by hydroxymethylpyrimidine/phosphomethylpyrimidine kinase: thiD.
4) 4-Amino-5-hydroxymethyl-2-methylpyrimidine diphosphate + 4-Methyl-5-(2-phosphooxyethyl)thiazole => Thiamin monophosphate. 4-Amino-5-hydroxymethyl-2-methylpyrimidine diphosphate + 4-Methyl-5-(2-phosphooxyethyl)thiazole <=> Diphosphate + Thiamin monophosphate (R03223, EC 2.5.1.3). Catalysed by thiamine-phosphate pyrophosphorylase: thiE (CARM_1143).

Thiamine biosynthesis, archaea, AIR (+ NAD+) => TMP/TPP (module M00896, partly present):
1) Glycine + NAD+ => ADP-5-ethyl-4-methylthiazole-2-carboxylate. Reaction R12026. No gene is listed for this step.
2) ADP-5-ethyl-4-methylthiazole-2-carboxylate => 2-(2-Carboxy-4-methylthiazol-5-yl)ethyl phosphate. Reaction R10711. No gene is listed for this step.
3) New starting compound: Aminoimidazole ribotide => 4-Amino-2-methyl-5-(phosphooxymethyl)pyrimidine. Reaction R03472. No gene is listed for this step.
4) 4-Amino-2-methyl-5-(phosphooxymethyl)pyrimidine => 4-Amino-5-hydroxymethyl-2-methylpyrimidine diphosphate. Reaction R04509 (thiD), as in step 3 of module M00899.
5) 4-Amino-5-hydroxymethyl-2-methylpyrimidine diphosphate + 2-(2-Carboxy-4-methylthiazol-5-yl)ethyl phosphate => Thiamin monophosphate. 4-Amino-5-hydroxymethyl-2-methylpyrimidine diphosphate + 2-(2-Carboxy-4-methylthiazol-5-yl)ethyl phosphate <=> Thiamin monophosphate + Diphosphate + CO2 (R10712, EC 2.5.1.3). Catalysed by thiamine-phosphate pyrophosphorylase: thiE.
6) Thiamin monophosphate => Thiamin diphosphate. ATP + Thiamin monophosphate <=> ADP + Thiamin diphosphate (R00617, EC 2.7.4.16). Catalysed by thiamine-monophosphate kinase: thiL (CARM_0385).

Further reactions:
  Sulfur-carrier protein => Adenylyl-[sulfur-carrier protein]. Sulfur-carrier protein + ATP <=> Adenylyl-[sulfur-carrier protein] + Diphosphate (R07459, EC 2.7.7.73). Catalysed by sulfur carrier protein ThiS adenylyltransferase: thiFIII (CARM_1168).
  Thiamin diphosphate => Thiamin triphosphate. Thiamin diphosphate + ADP <=> Thiamin triphosphate + AMP (R11319, EC 2.7.4.3). Catalysed by adenylate kinase: adk (CARM_0713).
  Thiamine => 4-Amino-5-hydroxymethyl-2-methylpyrimidine + 5-(2-Hydroxyethyl)-4-methylthiazole. Thiamine + H2O <=> 4-Amino-5-hydroxymethyl-2-methylpyrimidine + 5-(2-Hydroxyethyl)-4-methylthiazole + H+ (R02133, EC 3.5.99.2). Catalysed by thiaminase (transcriptional activator TenA): CARM_0261.
  4-Amino-5-aminomethyl-2-methylpyrimidine => 4-Amino-5-hydroxymethyl-2-methylpyrimidine. 4-Amino-5-aminomethyl-2-methylpyrimidine + H2O <=> 4-Amino-5-hydroxymethyl-2-methylpyrimidine + Ammonia (R09993, EC 3.5.99.2). Catalysed by thiaminase (transcriptional activator TenA): CARM_0261.
  D-Glyceraldehyde 3-phosphate + Pyruvate => 1-Deoxy-D-xylulose 5-phosphate. Pyruvate + D-Glyceraldehyde 3-phosphate <=> 1-Deoxy-D-xylulose 5-phosphate + CO2 (R05636, EC 2.2.1.7). Catalysed by 1-deoxy-D-xylulose-5-phosphate synthase: dxs (CARM_1382).
  [Enzyme]-cysteine + L-Cysteine => [Enzyme]-S-sulfanylcysteine. [Enzyme]-cysteine + L-Cysteine <=> [Enzyme]-S-sulfanylcysteine + L-Alanine (R07460, EC 2.8.1.7). Catalysed by cysteine desulfurase: iscS (CARM_1514).

Modules complete in this genome:
  Thiamine salvage pathway, HMP/HET => TMP (M00899)
